Histidine Biosynthesis (SMP0394943)

Organism: Hafnia alvei ATCC 51873
Category: Metabolite Pathway / Metabolic
Propagated by homology from SMP0000830

Summary
Histidine biosynthesis starts with a product of PRPP biosynthesis pathway, phosphoribosyl pyrophosphate which interacts with a hydrogen ion through an ATP phosphoribosyltransferase resulting in an pyrophosphate and a phosphoribosyl-ATP. The phosphoribosyl-ATP interacts with water through a phosphoribosyl-AMP cyclohydrolase / phosphoribosyl-ATP pyrophosphatase resulting in the release of pyrophosphate, hydrogen ion and a phosphoribosyl-AMP. The same enzyme proceeds to interact with phosphoribosyl-AMP and water resulting in a 1-(5'-Phosphoribosyl)-5-amino-4-imidazolecarboxamide. The product is then isomerized by a N-(5'-phospho-L-ribosyl-formimino)-5-amino-1-(5'-phosphoribosyl)-4-imidazolecarboxamide isomerase resulting in a PhosphoribosylformiminoAICAR-phosphate, which reacts with L-glutamine through an imidazole glycerol phosphate synthase resulting in a L-glutamic acid, hydrogen ion, 5-aminoimidazole-4-carboxamide and a D-erythro-imidazole-glycerol-phosphate. D-erythro-imidazole-glycerol-phosphate reacts with a imidazoleglycerol-phosphate dehydratase / histidinol-phosphatase, dehydrating the compound and resulting in a imidazole acetol-phosphate. Next, imidazole acetol-phosphate reacts with L-glutamic acid through a histidinol-phosphate aminotransferase, releasing oxoglutaric acid and L-histidinol-phosphate. The latter compound interacts with water and a imidazoleglycerol-phosphate dehydratase / histidinol-phosphatase resulting in L-histidinol and phosphate. L-histidinol interacts with a NAD-driven histidinol dehydrogenase resulting in a Histidinal. Histidinal in turn reacts with water in a NAD driven histidinal dehydrogenase resulting in L-Histidine. L-Histidine then represses ATP phosphoribosyltransferase, regulation its own biosynthesis.

Compounds and other labels in the diagram
1-(5'-Phosphoribosyl)-5-amino-4-imidazolecarboxamide; 5-Aminoimidazole-4-carboxamide; D-Erythro-imidazole-glycerol-phosphate; Histidinal; Imidazole acetol-phosphate; L-Glutamic acid; L-Glutamine; L-Histidine; L-Histidinol; L-histidinol-phosphate; NAD; NADH; NAD  H+; Oxoglutaric acid; Phosphate; Phosphoribosyl-AMP; Phosphoribosyl-ATP; PhosphoribosylformiminoAICAR-phosphate; Phosphoribosyl pyrophosphate; Protein